# Coenzyme metabolism > tetrapyrrol biosynthesis > 5-aminolevulinic acid formation > glutamyl-tRNA reductase regulation > regulatory factor (FLU)

Organism: Brachypodium distachyon
Source: MapMan bin assignment (PLAZA 5.0)

Genes assigned to this bin (2):
- LOC100829743 (protein FLUORESCENT IN BLUE LIGHT, chloroplastic)
- LOC100846216 (protein FLUORESCENT IN BLUE LIGHT, chloroplastic)

Identifier: 7.12.1.3.1
Parent bin: Coenzyme metabolism > tetrapyrrol biosynthesis > 5-aminolevulinic acid formation > glutamyl-tRNA reductase regulation
